Organism: Protaetiibacter intestinalis. Proteins placed by automatic annotation (unreviewed entries).

Sub-pathway: menaquinol from 1,4-dihydroxy-2-naphthoate
Step 1 of 2: 1,4-dihydroxy-2-naphthoate polyprenyltransferase (EC 2.5.1.74). Genes: menA (D7I47_07425, A0A387BAS7)
  an all-trans-polyprenyl diphosphate + 1,4-dihydroxy-2-naphthoate + H(+) = a 2-demethylmenaquinol + CO2 + diphosphate [RHEA:26478]
Step 2 of 2: demethylmenaquinone methyltransferase (EC 2.1.1.163). Genes: menG (D7I47_07455, A0A387B3C3)
  a 2-demethylmenaquinol + S-adenosyl-L-methionine = a menaquinol + S-adenosyl-L-homocysteine + H(+) [RHEA:42640]

Not placed at a step:
Member: o-succinylbenzoate synthase (EC 4.2.1.113). Genes: menC (D7I47_07405, A0A387B6X8)
  (1R,6R)-6-hydroxy-2-succinyl-cyclohexa-2,4-diene-1-carboxylate = 2-succinylbenzoate + H2O [RHEA:10196]
Member: 2-succinyl-5-enolpyruvyl-6-hydroxy-3-cyclohexene-1-carboxylic-acid synthase (EC 2.2.1.9). Genes: menD (D7I47_07440, A0A387B3G0)
  isochorismate + 2-oxoglutarate + H(+) = 5-enolpyruvoyl-6-hydroxy-2-succinyl-cyclohex-3-ene-1-carboxylate + CO2 [RHEA:25593]
Member: 1,4-dihydroxy-2-naphthoyl-CoA synthase (EC 4.1.3.36). Genes: menB (D7I47_07415, A0A387BAY3)
  2-succinylbenzoyl-CoA + H(+) = 1,4-dihydroxy-2-naphthoyl-CoA + H2O [RHEA:26562]

Pathway: menaquinone biosynthesis (quinol/quinone metabolism) in Protaetiibacter intestinalis.
